A KEGG organism pathway
Organism: Pseudochrobactrum algeriensis (Prokaryotes > Bacteria > Alphaproteobacteria > Pseudochrobactrum)
Derived from the reference map by orthology, which does not show that the pathway is active here.
Only part of this genome's gene assignments is listed here.

Reaction sequence 1 (genes listed for only part of it)
1. 5-(2-Hydroxyethyl)-4-methylthiazole => 4-Methyl-5-(2-phosphooxyethyl)thiazole. ATP + 5-(2-Hydroxyethyl)-4-methylthiazole <=> ADP + 4-Methyl-5-(2-phosphooxyethyl)thiazole (R04448, EC 2.7.1.50). Catalysed by hydroxyethylthiazole kinase: thiM (KHQ08_00450).
2. New starting compound: 4-Amino-5-hydroxymethyl-2-methylpyrimidine => 4-Amino-2-methyl-5-(phosphooxymethyl)pyrimidine. ATP + 4-Amino-5-hydroxymethyl-2-methylpyrimidine <=> ADP + 4-Amino-2-methyl-5-(phosphooxymethyl)pyrimidine (R03471, EC 2.7.1.49). Catalysed by hydroxymethylpyrimidine/phosphomethylpyrimidine kinase: thiD (KHQ08_00460).
3. 4-Amino-2-methyl-5-(phosphooxymethyl)pyrimidine => 4-Amino-5-hydroxymethyl-2-methylpyrimidine diphosphate. ATP + 4-Amino-2-methyl-5-(phosphooxymethyl)pyrimidine <=> ADP + 4-Amino-5-hydroxymethyl-2-methylpyrimidine diphosphate (R04509, EC 2.7.4.7). Catalysed by hydroxymethylpyrimidine/phosphomethylpyrimidine kinase: thiD.
4. 4-Amino-5-hydroxymethyl-2-methylpyrimidine diphosphate + 4-Methyl-5-(2-phosphooxyethyl)thiazole => Thiamin monophosphate. Reaction R03223.

Further reactions
- Thiamine => Thiamin diphosphate. ATP + Thiamine <=> AMP + Thiamin diphosphate (R00619, EC 2.7.6.2). Catalysed by thiamine pyrophosphokinase: KHQ08_15120.
- D-Glyceraldehyde 3-phosphate + Pyruvate => 1-Deoxy-D-xylulose 5-phosphate. Pyruvate + D-Glyceraldehyde 3-phosphate <=> 1-Deoxy-D-xylulose 5-phosphate + CO2 (R05636, EC 2.2.1.7). Catalysed by 1-deoxy-D-xylulose-5-phosphate synthase: dxs (KHQ08_05555).

Name of this pathway: Thiamine metabolism - Pseudochrobactrum algeriensis
KEGG pathway pscq00730
Class: Metabolism > Metabolism of cofactors and vitamins

Modules complete in this genome
- Thiamine salvage pathway, HMP/HET => TMP (M00899)
